A KEGG organism pathway
Organism: Equus asinus (ass) (Eukaryotes > Animals > Mammals > Perissodactyla)
The steps and any description are KEGG's general ones. This genome's genes are matched to them by orthology.

[Reaction sequence 1]
1) UDP-N-acetyl-alpha-D-glucosamine => N-Acetyl-D-mannosamine. UDP-N-acetyl-alpha-D-glucosamine + H2O <=> N-Acetyl-D-mannosamine + UDP (R00414, EC 3.2.1.183). Catalysed by bifunctional UDP-N-acetylglucosamine 2-epimerase / N-acetylmannosamine kinase: GNE (106826848).
2) N-Acetyl-D-mannosamine => N-Acetyl-D-mannosamine 6-phosphate. ATP + N-Acetyl-D-mannosamine <=> ADP + N-Acetyl-D-mannosamine 6-phosphate (R02705, EC 2.7.1.60). Catalysed by bifunctional UDP-N-acetylglucosamine 2-epimerase / N-acetylmannosamine kinase: GNE.
3) N-Acetyl-D-mannosamine 6-phosphate <=> N-Acetylneuraminate 9-phosphate. N-Acetylneuraminate 9-phosphate + Orthophosphate <=> N-Acetyl-D-mannosamine 6-phosphate + Phosphoenolpyruvate + H2O (R04435, EC 2.5.1.56, 2.5.1.57). Catalysed by sialic acid synthase: NANS (106842931).
4) N-Acetylneuraminate 9-phosphate => N-Acetylneuraminate. N-Acetylneuraminate 9-phosphate + H2O <=> N-Acetylneuraminate + Orthophosphate (R01805, EC 3.1.3.29). Catalysed by N-acylneuraminate-9-phosphatase: NANP (106826694).
5) N-Acetylneuraminate <=> CMP-N-acetylneuraminate. CTP + N-Acetylneuraminate <=> Diphosphate + CMP-N-acetylneuraminate (R01117, EC 2.7.7.43). Catalysed by N-acylneuraminate/3-deoxy-D-glycero-D-galacto-nononate cytidylyltransferase: CMAS (106825570).
6) CMP-N-acetylneuraminate => CMP-N-glycoloylneuraminate. CMP-N-acetylneuraminate + 2 Ferrocytochrome b5 + Oxygen + 2 H+ <=> CMP-N-glycoloylneuraminate + 2 Ferricytochrome b5 + H2O (R01115, EC 1.14.18.2). Catalysed by CMP-N-acetylneuraminate monooxygenase: 106837858.

[Reaction sequence 2]
1) GDP-mannose => GDP-4-dehydro-6-deoxy-D-mannose. GDP-mannose <=> GDP-4-dehydro-6-deoxy-D-mannose + H2O (R00888, EC 4.2.1.47). Catalysed by GDPmannose 4,6-dehydratase: GMDS (106825325).
2) GDP-4-dehydro-6-deoxy-D-mannose => GDP-L-fucose. GDP-L-fucose + NADP+ <=> GDP-4-dehydro-6-deoxy-D-mannose + NADPH + H+ (R05692, EC 1.1.1.271). Catalysed by GDP-L-fucose synthase: GFUS (106841913).

[Further reactions]
* UDP-glucose => UDP-glucuronate. UDP-glucose + H2O + 2 NAD+ <=> UDP-glucuronate + 2 NADH + 2 H+ (R00286, EC 1.1.1.22). Catalysed by UDPglucose 6-dehydrogenase: UGDH (106841291).
* dTDP-glucose => dTDP-4-oxo-6-deoxy-D-glucose. dTDP-glucose <=> dTDP-4-oxo-6-deoxy-D-glucose + H2O (R06513, EC 4.2.1.46). Catalysed by dTDP-glucose 4,6-dehydratase: TGDS (106846222).
* D-Mannose 6-phosphate => 3-Deoxy-D-glycero-D-galacto-non-2-ulopyranosonate 9-phosphate. Phosphoenolpyruvate + D-Mannose 6-phosphate + H2O <=> 3-Deoxy-D-glycero-D-galacto-non-2-ulopyranosonate 9-phosphate + Orthophosphate (R11439, EC 2.5.1.132). Catalysed by sialic acid synthase: NANS.
* 3-Deoxy-D-glycero-D-galacto-non-2-ulopyranosonate => CMP-3-deoxy-D-glycero-D-galacto-non-2-ulopyranosonate. CTP + 3-Deoxy-D-glycero-D-galacto-non-2-ulopyranosonate <=> Diphosphate + CMP-3-deoxy-D-glycero-D-galacto-non-2-ulopyranosonate (R11441, EC 2.7.7.92). Catalysed by N-acylneuraminate/3-deoxy-D-glycero-D-galacto-nononate cytidylyltransferase: CMAS.
* D-Mannose 1-phosphate <=> GDP-mannose. GTP + D-Mannose 1-phosphate <=> Diphosphate + GDP-mannose (R00885, EC 2.7.7.13). Catalysed by mannose-1-phosphate guanylyltransferase: GMPPB (106830698), GMPPA (106840548).
* Ferrocytochrome b5 + N-Acetylneuraminate => Ferricytochrome b5 + N-Glycoloyl-neuraminate. N-Acetylneuraminate + 2 Ferrocytochrome b5 + Oxygen + 2 H+ <=> N-Glycoloyl-neuraminate + 2 Ferricytochrome b5 + H2O (R01803, EC 1.14.18.2). Catalysed by CMP-N-acetylneuraminate monooxygenase: 106837858.
* N-Glycoloyl-neuraminate <=> CMP-N-glycoloylneuraminate. CTP + N-Glycoloyl-neuraminate <=> Diphosphate + CMP-N-glycoloylneuraminate (R04215, EC 2.7.7.43). Catalysed by N-acylneuraminate/3-deoxy-D-glycero-D-galacto-nononate cytidylyltransferase: CMAS.
* Ferricytochrome b5 => Ferrocytochrome b5. NADH + 2 Ferricytochrome b5 <=> NAD+ + 2 Ferrocytochrome b5 + H+ (R00100, EC 1.6.2.2). Catalysed by cytochrome-b5 reductase: CYB5R4 (106829126), CYB5R5 (106833209), CYB5R1 (106840164), CYB5R2 (106843960), CYB5R3 (106848504).
* N-Acetylneuraminate => N-Acetyl-D-mannosamine. N-Acetylneuraminate <=> N-Acetyl-D-mannosamine + Pyruvate (R01811, EC 4.1.3.3). Catalysed by N-acetylneuraminate lyase: NPL (106847451).
* D-Glucose 1-phosphate <=> UDP-glucose. UTP + D-Glucose 1-phosphate <=> Diphosphate + UDP-glucose (R00289, EC 2.7.7.9). Catalysed by UTP--glucose-1-phosphate uridylyltransferase: UGP2 (106828369).
* N-Acetyl-alpha-D-glucosamine 1-phosphate => UDP-N-acetyl-alpha-D-glucosamine. UTP + N-Acetyl-alpha-D-glucosamine 1-phosphate <=> Diphosphate + UDP-N-acetyl-alpha-D-glucosamine (R00416, EC 2.7.7.23). Catalysed by UDP-N-acetylglucosamine/UDP-N-acetylgalactosamine diphosphorylase: UAP1L1 (106845497).

The pathway described above: O-Antigen nucleotide sugar biosynthesis - Equus asinus (ass)
KEGG pathway eai00541
Class: Metabolism > Glycan biosynthesis and metabolism

[Modules complete in this genome]
* CMP-Neu5Ac/Neu5Gc biosynthesis, animals, UDP-GlcNAc => CMP-Neu5Ac => CMP-Neu5Gc (M00955)
* GDP-L-Fuc biosynthesis, GDP-Man => GDP-L-Fuc (M01016)
